# Ribosome biogenesis in eukaryotes - Thiothrix litoralis
KEGG pathway tlo03008
Organism: Thiothrix litoralis (Prokaryotes > Bacteria > other Gammaproteobacteria > Thiothrix)
Derived from the reference map by orthology, which does not show that the pathway is active here.
Only part of this genome's gene assignments is listed here.
Class: Genetic Information Processing > Translation

## Genes
  rnc (J9253_10035): ribonuclease III [K03685; EC 3.1.26.3]
  orn (J9253_20125): oligoribonuclease [K13288; EC 3.1.-.-]
